Phospholipid metabolism in Leptospira bandrabouensis

Class: Lipid metabolism. Proteins placed by automatic annotation (unreviewed entries).

Member: acyl phosphate:glycerol-3-phosphate acyltransferase (EC 2.3.1.275). Genes: plsY (EHR08_15985, A0A6H3NUY8)
  an acyl phosphate + sn-glycerol 3-phosphate = a 1-acyl-sn-glycero-3-phosphate + phosphate [RHEA:34075]
Member: phosphate acyltransferase (EC 2.3.1.274). Genes: plsX (EHR08_08505, A0A6H3NSF7)
  a fatty acyl-[ACP] + phosphate = an acyl phosphate + holo-[ACP] [RHEA:42292]
